One subsystem of EMBL GEMs Carnobacterium mobile DSM 4848 MT37L, a genome-scale metabolic model of Carnobacterium mobile DSM 4848 MT37L: 4 reactions and 4 genes.
The model file names no subsystems; reactions are grouped by the subsystem or pathway that their identifiers have in BiGG, VMH, KEGG or MetaCyc, so a group may be only a fragment of its pathway.

- AMP + Inorganic triphosphate ⇌ ADP + Diphosphate in the cytosol. Adenylate kinase (Inorganic triphosphate) (EC 2.7.4.3), encoded by WP_035031156.1.
- CMP + H+ + H2O → Ammonium + UMP in the cytosol. CMP deaminase (EC 3.5.4.12), encoded by WP_035028605.1.
- ATP + Ammonium + UTP → ADP + CTP + 2 H+ + Phosphate in the cytosol. CTP synthase  NH3 (EC 6.3.4.2), encoded by WP_035030276.1.
- H+ + H2O + 5-Methylcytosine ⇌ Ammonium + Thymine in the cytosol. 5-Methylcytosine aminohydrolase (EC 3.5.4.1), encoded by WP_035030542.1.

Genes: WP_035031156.1, WP_035028605.1, WP_035030276.1, WP_035030542.1

Subsystem: Nucleotide Metabolism